Organism: Novosphingobium kunmingense. Proteins placed by automatic annotation (unreviewed entries).

Member: phosphatidylglycerol--prolipoprotein diacylglyceryl transferase (EC 2.5.1.145). Genes: lgt (B0I00_1456, A0A2N0HJU9)
  L-cysteinyl-[prolipoprotein] + a 1,2-diacyl-sn-glycero-3-phospho-(1'-sn-glycerol) = an S-1,2-diacyl-sn-glyceryl-L-cysteinyl-[prolipoprotein] + sn-glycerol 1-phosphate + H(+) [RHEA:56712]

Pathway: lipoprotein biosynthesis (diacylglyceryl transfer) (protein modification) in Novosphingobium kunmingense.
